Photosynthesis > photorespiration > glycine decarboxylase complex > aminomethyltransferase component T-protein
Triticum turgidum, MapMan bin assignment (PLAZA 5.0)

Identifier: 1.3.4.2
Parent bin: Photosynthesis > photorespiration > glycine decarboxylase complex

Genes assigned to this bin (2):
- TRITD2Bv1G224070
- TRITD2Av1G261230
